Polypeptide chain elongation in Chitinophaga dinghuensis

Class: Protein biosynthesis. Proteins placed by automatic annotation (unreviewed entries).

Other members. Genes: efp (CLV59_101258, A0A327W9X0)
